NAD biosynthesis in Pacificitalea manganoxidans DY25

Genome GCF_002504165.1 (Alphaproteobacteria); 5 of 9 orthologous groups present.

- NadC, Nicotinate-nucleotide pyrophosphorylase (COG0157; EC 2.4.2.19): CBW24_RS15775 (WP_097374348.1, 278 aa)
- PncB, Nicotinate phosphoribosyltransferase (COG1488; EC 6.3.4.21): CBW24_RS00875 (WP_088663034.1, 430 aa)
- NadD, Nicotinate mononucleotide adenylyltransferase (COG1057; EC 2.7.7.18): CBW24_RS03850 (WP_088663341.1, 199 aa)
- NadE, NAD+ synthase (COG0171; EC 6.3.1.5): CBW24_RS04180 (WP_097372769.1, 559 aa)
- PncC, Nicotinamide mononucleotide deamidase (COG1546; EC 3.5.1.42): CBW24_RS10625 (WP_097373561.1, 163 aa)
Not found in this genome: NadB (COG0029), NadA (COG0379), NadR (COG1056), NadR3 (COG3172)
